Pathway: Carbon fixation in photosynthetic organisms - Candidatus Filomicrobium marinum Y
KEGG pathway fiy00710
Organism: Candidatus Filomicrobium marinum Y (Prokaryotes > Bacteria > Alphaproteobacteria > Filomicrobium)
Genes are placed on KEGG's reference pathway by orthology. The organism may not use every step.
Class: Metabolism > Energy metabolism

## CAM (Crassulacean acid metabolism), dark (module M00168, complete in this genome)
(1) Phosphoenolpyruvate + CO2 => Oxaloacetate. Orthophosphate + Oxaloacetate <=> H2O + Phosphoenolpyruvate + CO2 (R00345, EC 4.1.1.31). Catalysed by phosphoenolpyruvate carboxylase: BN1229_v1_1241.
(2) Oxaloacetate => (S)-Malate. (S)-Malate + NAD+ <=> Oxaloacetate + NADH + H+ (R00342, EC 1.1.1.37). Catalysed by malate dehydrogenase: mdh (BN1229_v1_1122).

## CAM (Crassulacean acid metabolism), light (module M00169, complete in this genome)
(1) (S)-Malate <=> Pyruvate + CO2. (S)-Malate + NADP+ <=> Pyruvate + CO2 + NADPH + H+ (R00216, EC 1.1.1.40). Catalysed by malate dehydrogenase (oxaloacetate-decarboxylating)(NADP+): maeB (BN1229_v1_2186).
(2) Pyruvate => Phosphoenolpyruvate. ATP + Pyruvate + Orthophosphate <=> AMP + Phosphoenolpyruvate + Diphosphate (R00206, EC 2.7.9.1). Catalysed by pyruvate, orthophosphate dikinase: ppdK (BN1229_v1_0093).

## Reductive pentose phosphate cycle (Calvin cycle) (module M00165, partly present)
(1) CO2 + D-Ribulose 1,5-bisphosphate => 3-Phospho-D-glycerate. Reaction R00024. No gene is listed for this step.
(2) 3-Phospho-D-glycerate => 3-Phospho-D-glyceroyl phosphate. ATP + 3-Phospho-D-glycerate <=> ADP + 3-Phospho-D-glyceroyl phosphate (R01512, EC 2.7.2.3). Catalysed by phosphoglycerate kinase: pgk (BN1229_v1_2971).
(3) 3-Phospho-D-glyceroyl phosphate => D-Glyceraldehyde 3-phosphate. D-Glyceraldehyde 3-phosphate + Orthophosphate + NAD+ <=> 3-Phospho-D-glyceroyl phosphate + NADH + H+ (R01061, EC 1.2.1.12). Catalysed by glyceraldehyde 3-phosphate dehydrogenase (phosphorylating): epd (BN1229_v1_0221).
(4) D-Glyceraldehyde 3-phosphate <=> Glycerone phosphate (R01015, EC 5.3.1.1). Catalysed by triosephosphate isomerase (TIM): tpiA (BN1229_v1_2963).
(5) D-Glyceraldehyde 3-phosphate + Glycerone phosphate => D-Fructose 1,6-bisphosphate. D-Fructose 1,6-bisphosphate <=> Glycerone phosphate + D-Glyceraldehyde 3-phosphate (R01068, EC 4.1.2.13). Catalysed by fructose-bisphosphate aldolase, class I: BN1229_v1_0220.
(6) D-Fructose 1,6-bisphosphate => D-Fructose 6-phosphate. D-Fructose 1,6-bisphosphate + H2O <=> D-Fructose 6-phosphate + Orthophosphate (R00762, EC 3.1.3.11). Catalysed by fructose-1,6-bisphosphatase I: fbp (BN1229_v1_3573); fructose-1,6-bisphosphatase II / sedoheptulose-1,7-bisphosphatase: glpX (BN1229_v1_0520).
(7) D-Fructose 6-phosphate + D-Glyceraldehyde 3-phosphate <=> D-Erythrose 4-phosphate + D-Xylulose 5-phosphate (R01067, EC 2.2.1.1). Catalysed by transketolase: tktA (BN1229_v1_2970).
(8) D-Erythrose 4-phosphate + Glycerone phosphate => Sedoheptulose 1,7-bisphosphate. Sedoheptulose 1,7-bisphosphate <=> Glycerone phosphate + D-Erythrose 4-phosphate (R01829, EC 4.1.2.13). Catalysed by fructose-bisphosphate aldolase, class I: BN1229_v1_0220.
(9) From the product of step 7: D-Erythrose 4-phosphate + D-Fructose 6-phosphate => Sedoheptulose 7-phosphate + D-Glyceraldehyde 3-phosphate. Sedoheptulose 7-phosphate + D-Glyceraldehyde 3-phosphate <=> D-Erythrose 4-phosphate + D-Fructose 6-phosphate (R08575, EC 2.2.1.2). Catalysed by transaldolase: tal (BN1229_v1_1132).
(10) From the product of step 8: Sedoheptulose 1,7-bisphosphate => Sedoheptulose 7-phosphate. Sedoheptulose 1,7-bisphosphate + H2O <=> Sedoheptulose 7-phosphate + Orthophosphate (R01845, EC 3.1.3.11, 3.1.3.37). Catalysed by fructose-1,6-bisphosphatase II / sedoheptulose-1,7-bisphosphatase: glpX.
(11) Sedoheptulose 7-phosphate + D-Glyceraldehyde 3-phosphate <=> D-Ribose 5-phosphate + D-Xylulose 5-phosphate (R01641, EC 2.2.1.1). Catalysed by transketolase: tktA.
(12) D-Ribose 5-phosphate <=> D-Ribulose 5-phosphate (R01056, EC 5.3.1.6). Catalysed by ribose 5-phosphate isomerase A: rpiA (BN1229_v1_3309).
(13) From the product of step 11: D-Xylulose 5-phosphate => D-Ribulose 5-phosphate. D-Ribulose 5-phosphate <=> D-Xylulose 5-phosphate (R01529, EC 5.1.3.1). Catalysed by ribulose-phosphate 3-epimerase: rpe (BN1229_v1_0153).
(14) D-Ribulose 5-phosphate => D-Ribulose 1,5-bisphosphate. ATP + D-Ribulose 5-phosphate <=> ADP + D-Ribulose 1,5-bisphosphate (R01523, EC 2.7.1.19). Catalysed by phosphoribulokinase: prkB (BN1229_v1_3574).

## Further reactions
* Oxaloacetate => Phosphoenolpyruvate. ATP + Oxaloacetate <=> ADP + Phosphoenolpyruvate + CO2 (R00341, EC 4.1.1.49). Catalysed by phosphoenolpyruvate carboxykinase (ATP): pckA (BN1229_v1_1760).

## Modules complete in this genome
* CAM (Crassulacean acid metabolism), dark (M00168)
* CAM (Crassulacean acid metabolism), light (M00169)
